Organism: Haloarcula quadrata. Proteins placed by automatic annotation (unreviewed entries).

Member: pyridoxal 5'-phosphate synthase (glutamine hydrolyzing) (EC 4.3.3.6). Genes: pdxS (BDK61_2850, A0A495R853)
  aldehydo-D-ribose 5-phosphate + D-glyceraldehyde 3-phosphate + L-glutamine = pyridoxal 5'-phosphate + L-glutamate + phosphate + 3 H2O + H(+) [RHEA:31507]
Member: pyridoxal 5'-phosphate synthase (glutamine hydrolyzing) (EC 4.3.3.6); glutaminase (EC 3.5.1.2). Genes: pdxT (BDK61_0758, A0A495R2H7)
  aldehydo-D-ribose 5-phosphate + D-glyceraldehyde 3-phosphate + L-glutamine = pyridoxal 5'-phosphate + L-glutamate + phosphate + 3 H2O + H(+) [RHEA:31507]
  L-glutamine + H2O = L-glutamate + NH4(+) [RHEA:15889]

Pathway: pyridoxal 5'-phosphate biosynthesis (cofactor biosynthesis) in Haloarcula quadrata.
